# Nucleotide metabolism > purines > catabolism > 5'-nucleotidase

Organism: Setaria italica
Source: MapMan bin assignment (PLAZA 5.0)

Genes assigned to this bin (1):
- Seita.9G072800

Identifier: 6.1.5.1
Parent bin: Nucleotide metabolism > purines > catabolism
